# Bacterial chemotaxis - Streptomyces spectabilis
KEGG pathway sspb02030
Organism: Streptomyces spectabilis (Prokaryotes > Bacteria > Actinomycetota > Streptomyces)
The steps and any description are KEGG's general ones. This genome's genes are matched to them by orthology.
Class: Cellular Processes > Cell motility

Interactions and regulation (reference wiring, genes placed by orthology)
  Key: -> activation, -| inhibition, => induced expression, =| repressed expression, --- binding, -+- dissociation, ..> indirect effect, -/- lost interaction, ... state change.
  D-Ribose -> CP982_16355 [rbsB]/CP982_33510 [rbsB]/CP982_35480 [rbsB]

Genes
  CP982_16355: transporter [K10439]
  CP982_33510: sugar ABC transporter substrate-binding protein [K10439]
  CP982_35480: sugar ABC transporter substrate-binding protein [K10439]
  CP982_00855: chemotaxis protein CheB [K03412; EC 3.1.1.61, 3.5.1.44]
  CP982_21870: chemotaxis protein CheB [K03412; EC 3.1.1.61, 3.5.1.44]
  CP982_21875: PAS domain-containing protein [K00575; EC 2.1.1.80]
